Organism: Mycolicibacterium pulveris. Proteins placed by automatic annotation (unreviewed entries).

Member: dTDP-4-dehydrorhamnose 3,5-epimerase (EC 5.1.3.13). Genes: rmlC (MPUL_10780, A0A7I7UFR1)
  dTDP-4-dehydro-6-deoxy-alpha-D-glucose = dTDP-4-dehydro-beta-L-rhamnose [RHEA:16969]
Other members. Genes: rmlD (MPUL_08360, A0A7I7UDY4), MPUL_18360 (A0A7I7UGP8)

Pathway: dTDP-L-rhamnose biosynthesis (carbohydrate biosynthesis) in Mycolicibacterium pulveris.
